Coenzyme metabolism > pyridoxalphosphate biosynthesis > pyridoxal 5'-phosphate synthase complex > synthase component
Triticum turgidum, MapMan bin assignment (PLAZA 5.0)

Identifier: 7.7.1.1
Parent bin: Coenzyme metabolism > pyridoxalphosphate biosynthesis > pyridoxal 5'-phosphate synthase complex

Genes assigned to this bin (4):
TRITD4Bv1G060580, TRITD4Av1G140760, TRITD2Av1G154680, TRITD2Bv1G132150
